NAD(+) biosynthesis in Thermococcus celer Vu 13 = JCM 8558

Class: Cofactor biosynthesis. Proteins placed by automatic annotation (unreviewed entries).

Sub-pathway: NAD(+) from deamido-NAD(+) (ammonia route)
Step 1 of 1: NAD(+) synthase (EC 6.3.1.5). Genes: nadE (A3L02_08000, A0A218P3L0)
  deamido-NAD(+) + NH4(+) + ATP = AMP + diphosphate + NAD(+) + H(+) [RHEA:21188]

Sub-pathway: NAD(+) from nicotinamide D-ribonucleotide
Step 1 of 1: nicotinamide-nucleotide adenylyltransferase (EC 2.7.7.1). Genes: A3L02_08775 (A0A218P426)
  beta-nicotinamide D-ribonucleotide + ATP + H(+) = diphosphate + NAD(+) [RHEA:21360]

Sub-pathway: iminoaspartate from L-aspartate (oxidase route)
Step 1 of 1: L-aspartate oxidase (EC 1.4.3.16). Genes: A3L02_01330 (A0A218P056)
  L-aspartate + O2 = iminosuccinate + H2O2 [RHEA:25876]

Sub-pathway: nicotinate D-ribonucleotide from nicotinate
Step 1 of 1: nicotinate phosphoribosyltransferase (EC 6.3.4.21). Genes: A3L02_04345 (A0A218P1P9)
  5-phospho-alpha-D-ribose 1-diphosphate + nicotinate + ATP + H2O = nicotinate beta-D-ribonucleotide + ADP + phosphate + diphosphate [RHEA:36163]

Sub-pathway: quinolinate from iminoaspartate
Step 1 of 1: quinolinate synthase (EC 2.5.1.72). Genes: nadA (A3L02_01335, A0A218P062)
  iminosuccinate + dihydroxyacetone phosphate = quinolinate + phosphate + 2 H2O + H(+) [RHEA:25888]

Sub-pathway: nicotinate D-ribonucleotide from quinolinate
Step 1 of 1: nicotinate-nucleotide diphosphorylase (carboxylating) (EC 2.4.2.19). Genes: A3L02_01345 (A0A218P064)
  nicotinate beta-D-ribonucleotide + CO2 + diphosphate = quinolinate + 5-phospho-alpha-D-ribose 1-diphosphate + 2 H(+) [RHEA:12733]
